RNA polymerase in Anaerococcus prevotii DSM 20548

Genome GCF_000024105.1 (Tissierellia); 7 of 16 orthologous groups present.

- RpoA, DNA-directed RNA polymerase, alpha subunit/40 kD subunit (COG0202): APRE_RS07935 (WP_015778466.1, 318 aa)
- RpoB, DNA-directed RNA polymerase, beta subunit/140 kD subunit (COG0085): APRE_RS02370 (WP_015777405.1, 1235 aa)
- RpoC, DNA-directed RNA polymerase, beta' subunit/160 kD subunit (COG0086): APRE_RS02375 (WP_015777406.1, 1188 aa)
- RpoD, DNA-directed RNA polymerase, sigma subunit (sigma70/sigma32) (COG0568): APRE_RS05780 (WP_015778064.1, 602 aa), APRE_RS08405 (WP_041449782.1, 339 aa)
- RpoE, DNA-directed RNA polymerase specialized sigma subunit, sigma24 family (COG1595): APRE_RS05975 (WP_004815884.1, 76 aa), APRE_RS06400 (WP_015778183.1, 171 aa)
- RpoZ, DNA-directed RNA polymerase, subunit K/omega (COG1758): APRE_RS04910 (WP_015777892.1, 62 aa)
- FliA, DNA-directed RNA polymerase specialized sigma subunit (COG1191): APRE_RS00045 (WP_012803483.1, 255 aa)
Not found in this genome: RpoE (COG3343), RpoEps (COG5503), RpoF (COG1460), RpoN (COG1508), RPB5 (COG2012), RPB7 (COG1095), RPB9 (COG1594), RPB11 (COG1761), RPC10 (COG1996)
